Organism: Dioscorea dumetorum
Source: MapMan bin assignment (PLAZA 5.0)

Subgroup 1 (1):
DDU500G0032

Activating E1 heterodimer (6):
DDU106G0018, DDU108G0006, DDU113G0019, DDU116G0018, DDU272G0117, DDU509G0161

E2 (1):
DDU512G0178

Ligase E3 activities (5):
DDU512G0077 DDU403G0018 DDU556G1183 DDU801G0063 DDU728G0014

MapMan bin: Protein homeostasis > ubiquitin-proteasome system > ubiquitin-fold protein conjugation > RUB/NEDD8 conjugation (neddylation)
Identifier: 19.2.2.3
Parent bin: Protein homeostasis > ubiquitin-proteasome system > ubiquitin-fold protein conjugation
Child terms with annotated genes: Protein homeostasis > ubiquitin-proteasome system > ubiquitin-fold protein conjugation > RUB/NEDD8 conjugation (neddylation) > ubiquitin-fold protein (RUB) (1); Protein homeostasis > ubiquitin-proteasome system > ubiquitin-fold protein conjugation > RUB/NEDD8 conjugation (neddylation) > RUB activating E1 heterodimer (6); Protein homeostasis > ubiquitin-proteasome system > ubiquitin-fold protein conjugation > RUB/NEDD8 conjugation (neddylation) > RUB conjugation E2 protein (RCE1) (1); Protein homeostasis > ubiquitin-proteasome system > ubiquitin-fold protein conjugation > RUB/NEDD8 conjugation (neddylation) > RUB ligase E3 activities (5)
